Retinol metabolism in Latimeria chalumnae

Class: Cofactor metabolism. Proteins placed by automatic annotation (unreviewed entries).

Member: NADP-retinol dehydrogenase (EC 1.1.1.300). Genes: RDH10A (H3A4F7)
  all-trans-retinol + NADP(+) = all-trans-retinal + NADPH + H(+) [RHEA:25033]
